Organism: Gracilibacillus oryzae. Proteins placed by automatic annotation (unreviewed entries).

Member: cytochrome-c oxidase (EC 7.1.1.9). Genes: ctaD (F9U64_03135, A0A7C8GV89)
  4 Fe(II)-[cytochrome c] + O2 + 8 H(+)(in) = 4 Fe(III)-[cytochrome c] + 2 H2O + 4 H(+)(out) [RHEA:11436]
Member: cytochrome-c oxidase (EC 7.1.1.9). Genes: qoxB (F9U64_02375, A0A7C8GWL2)
  4 Fe(II)-[cytochrome c] + O2 + 8 H(+)(in) = 4 Fe(III)-[cytochrome c] + 2 H2O + 4 H(+)(out) [RHEA:11436]
  2 a quinol + O2 = 2 a quinone + 2 H2O [RHEA:55376]

Pathway: oxidative phosphorylation (energy metabolism) in Gracilibacillus oryzae.
